A KEGG organism pathway
Organism: Olsenella sp. oral taxon 807 (Prokaryotes > Bacteria > Actinomycetota > Olsenella)
Projected from a reference pathway through KEGG orthologs, so not all of it need apply to this organism.

[Reaction sequence 1]
1. D-Fructose 6-phosphate + D-Glyceraldehyde 3-phosphate <=> D-Erythrose 4-phosphate + D-Xylulose 5-phosphate (R01067, EC 2.2.1.1). Catalysed by transketolase: ADJ70_03500, ADJ70_03505, ADJ70_02445.
2. D-Erythrose 4-phosphate + D-Fructose 6-phosphate <=> Sedoheptulose 7-phosphate + D-Glyceraldehyde 3-phosphate. Sedoheptulose 7-phosphate + D-Glyceraldehyde 3-phosphate <=> D-Erythrose 4-phosphate + D-Fructose 6-phosphate (R08575, EC 2.2.1.2). Catalysed by transaldolase: ADJ70_03510.
3. Sedoheptulose 7-phosphate + D-Glyceraldehyde 3-phosphate <=> D-Ribose 5-phosphate + D-Xylulose 5-phosphate (R01641, EC 2.2.1.1). Catalysed by transketolase: ADJ70_03500, ADJ70_03505, ADJ70_02445.
4. D-Xylulose 5-phosphate <=> D-Ribulose 5-phosphate. D-Ribulose 5-phosphate <=> D-Xylulose 5-phosphate (R01529, EC 5.1.3.1). Catalysed by ribulose-phosphate 3-epimerase: ADJ70_13030.
5. D-Ribulose 5-phosphate <=> D-Ribose 5-phosphate. D-Ribose 5-phosphate <=> D-Ribulose 5-phosphate (R01056, EC 5.3.1.6). Catalysed by ribose 5-phosphate isomerase B: ADJ70_12550, ADJ70_04890.

[Reaction sequence 2 (genes listed for only part of it)]
1. beta-D-Glucose 6-phosphate => D-Glucono-1,5-lactone 6-phosphate. Reaction R02736 or R10907. No gene is listed for this step.
2. D-Glucono-1,5-lactone 6-phosphate => 6-Phospho-D-gluconate. Reaction R02035. No gene is listed for this step.
3. 6-Phospho-D-gluconate => D-Ribulose 5-phosphate. Reaction R01528 or R10221. No gene is listed for this step.
4. D-Ribulose 5-phosphate <=> D-Xylulose 5-phosphate. Reaction R01529 (ADJ70_13030), as in step 4 of reaction sequence 1.
5. From the product of step 3: D-Ribulose 5-phosphate <=> D-Ribose 5-phosphate. Reaction R01056 (ADJ70_12550, ADJ70_04890), as in step 5 of reaction sequence 1.
6. D-Ribose 5-phosphate + D-Xylulose 5-phosphate <=> Sedoheptulose 7-phosphate + D-Glyceraldehyde 3-phosphate. Reaction R01641 (ADJ70_03500, ADJ70_03505, ADJ70_02445), as in step 3 of reaction sequence 1.
7. Sedoheptulose 7-phosphate + D-Glyceraldehyde 3-phosphate <=> D-Erythrose 4-phosphate + D-Fructose 6-phosphate. Reaction R08575 (ADJ70_03510), as in step 2 of reaction sequence 1.
8. D-Erythrose 4-phosphate + D-Xylulose 5-phosphate <=> D-Fructose 6-phosphate + D-Glyceraldehyde 3-phosphate. Reaction R01067 (ADJ70_03500, ADJ70_03505, ADJ70_02445), as in step 1 of reaction sequence 1.
9. D-Fructose 6-phosphate <=> alpha-D-Glucose 6-phosphate. alpha-D-Glucose 6-phosphate <=> D-Fructose 6-phosphate (R13199, EC 5.3.1.9). Catalysed by glucose-6-phosphate isomerase: ADJ70_06705.
10. alpha-D-Glucose 6-phosphate <=> beta-D-Glucose 6-phosphate (R02739, EC 5.3.1.9). Catalysed by glucose-6-phosphate isomerase: ADJ70_06705.

[Reaction sequence 3 (genes listed for only part of it)]
1. D-Ribulose 5-phosphate + Formaldehyde <=> D-arabino-Hex-3-ulose 6-phosphate (R05338, EC 4.1.2.43). Catalysed by 3-hexulose-6-phosphate synthase: ADJ70_05660.
2. D-arabino-Hex-3-ulose 6-phosphate <=> D-Fructose 6-phosphate. Reaction R05339. No gene is listed for this step.
3. D-Fructose 6-phosphate => D-Fructose 1,6-bisphosphate. ATP + D-Fructose 6-phosphate <=> ADP + D-Fructose 1,6-bisphosphate (R00756, EC 2.7.1.11). Catalysed by ATP-dependent phosphofructokinase / diphosphate-dependent phosphofructokinase: ADJ70_09575.
4. D-Fructose 1,6-bisphosphate <=> D-Glyceraldehyde 3-phosphate. D-Fructose 1,6-bisphosphate <=> Glycerone phosphate + D-Glyceraldehyde 3-phosphate (R01068, EC 4.1.2.13). Catalysed by fructose-bisphosphate aldolase, class II: ADJ70_10695.

[Further reactions]
- D-Ribose 5-phosphate <=> 5-Phospho-alpha-D-ribose 1-diphosphate. ATP + D-Ribose 5-phosphate <=> AMP + 5-Phospho-alpha-D-ribose 1-diphosphate (R01049, EC 2.7.6.1). Catalysed by ribose-phosphate pyrophosphokinase: ADJ70_03185.
- D-Fructose 6-phosphate <=> D-Fructose 1,6-bisphosphate. Diphosphate + D-Fructose 6-phosphate <=> Orthophosphate + D-Fructose 1,6-bisphosphate (R00764, EC 2.7.1.90). Catalysed by ATP-dependent phosphofructokinase / diphosphate-dependent phosphofructokinase: ADJ70_09575.
- D-Fructose 1,6-bisphosphate => D-Fructose 6-phosphate. D-Fructose 1,6-bisphosphate + H2O <=> D-Fructose 6-phosphate + Orthophosphate (R00762, EC 3.1.3.11). Catalysed by fructose-1,6-bisphosphatase III: ADJ70_13600.
- alpha-D-Glucose 6-phosphate <=> beta-D-Fructose 6-phosphate (R02740, EC 5.3.1.9). Catalysed by glucose-6-phosphate isomerase: ADJ70_06705.
- D-Ribose <=> D-Ribose 5-phosphate. ATP + D-Ribose <=> ADP + D-Ribose 5-phosphate (R01051, EC 2.7.1.15). Catalysed by ribokinase: ADJ70_07675, ADJ70_09470.
- alpha-D-Ribose 1-phosphate <=> D-Ribose 5-phosphate (R01057, EC 5.4.2.2). Catalysed by phosphoglucomutase: ADJ70_12085.
- 2-Deoxy-D-ribose 5-phosphate <=> D-Glyceraldehyde 3-phosphate. 2-Deoxy-D-ribose 5-phosphate <=> D-Glyceraldehyde 3-phosphate + Acetaldehyde (R01066, EC 4.1.2.4). Catalysed by deoxyribose-phosphate aldolase: ADJ70_03070.
- Deoxyribose <=> 2-Deoxy-D-ribose 5-phosphate. 2-Deoxy-D-ribose 5-phosphate + ADP <=> Deoxyribose + ATP (R02750, EC 2.7.1.15). Catalysed by ribokinase: ADJ70_07675, ADJ70_09470.

Name of this pathway: Pentose phosphate pathway - Olsenella sp. oral taxon 807
KEGG pathway olo00030
Class: Metabolism > Carbohydrate metabolism

[Modules complete in this genome]
- PRPP biosynthesis, ribose-5P => PRPP (M00005)
- Pentose phosphate pathway, non-oxidative phase, fructose-6P => ribose-5P (M00007)
